# Monobactam biosynthesis - Nocardia asteroides
KEGG pathway nad00261
Organism: Nocardia asteroides (Prokaryotes > Bacteria > Actinomycetota > Nocardia)
Projected from a reference pathway through KEGG orthologs, so not all of it need apply to this organism.
Class: Metabolism > Biosynthesis of other secondary metabolites

Reactions
* L-4-Hydroxyphenylglycine + L-Arginine + L-Serine => Nocardicin G. 5 ATP + 3 L-4-Hydroxyphenylglycine + L-Arginine + L-Serine + H2O <=> 5 AMP + 5 Diphosphate + Nocardicin G + L-4-Hydroxyphenylglycyl-L-arginine (R10880). Catalysed by MbtH protein: mbtH_1 (NCTC11293_01314), mbtH_2 (NCTC11293_06434).
* L-Aspartate => 4-Phospho-L-aspartate. ATP + L-Aspartate <=> ADP + 4-Phospho-L-aspartate (R00480, EC 2.7.2.4). Catalysed by aspartate kinase: lysC_1 (NCTC11293_01065), lysC_2 (NCTC11293_03138).
* Sulfate => Adenylyl sulfate. ATP + Sulfate <=> Diphosphate + Adenylyl sulfate (R00529, EC 2.7.7.4). Catalysed by bifunctional enzyme CysN/CysC: cysNC_2 (NCTC11293_03892); sulfate adenylyltransferase subunit 1: cysNC_1 (NCTC11293_02409); sulfate adenylyltransferase subunit 2: cysD_1 (NCTC11293_02410), cysD_2 (NCTC11293_03893).
* Pyruvate + L-Aspartate 4-semialdehyde => (2S,4S)-4-Hydroxy-2,3,4,5-tetrahydrodipicolinate. L-Aspartate 4-semialdehyde + Pyruvate <=> (2S,4S)-4-Hydroxy-2,3,4,5-tetrahydrodipicolinate + H2O (R10147, EC 4.3.3.7). Catalysed by 4-hydroxy-tetrahydrodipicolinate synthase: dapA_1 (NCTC11293_03583), dapA_2 (NCTC11293_05224).
* (2S,4S)-4-Hydroxy-2,3,4,5-tetrahydrodipicolinate => 2,3,4,5-Tetrahydrodipicolinate. 2,3,4,5-Tetrahydrodipicolinate + NAD+ + H2O <=> (2S,4S)-4-Hydroxy-2,3,4,5-tetrahydrodipicolinate + NADH + H+ (R04198, EC 1.17.1.8). Catalysed by 4-hydroxy-tetrahydrodipicolinate reductase: dapB (NCTC11293_05232).
* (2S,4S)-4-Hydroxy-2,3,4,5-tetrahydrodipicolinate => 2,3,4,5-Tetrahydrodipicolinate. 2,3,4,5-Tetrahydrodipicolinate + NADP+ + H2O <=> (2S,4S)-4-Hydroxy-2,3,4,5-tetrahydrodipicolinate + NADPH + H+ (R04199, EC 1.17.1.8). Catalysed by 4-hydroxy-tetrahydrodipicolinate reductase: dapB.

Other genes on the map
* asd (NCTC11293_01066): Aspartate-semialdehyde dehydrogenase [K00133; EC 1.2.1.11]
